Pathway: Teichoic acid biosynthesis - Zunongwangia profunda
KEGG pathway zpr00552
Organism: Zunongwangia profunda (Prokaryotes > Bacteria > Bacteroidota > Zunongwangia)
Genes are placed on KEGG's reference pathway by orthology. The organism may not use every step.
Class: Metabolism > Glycan biosynthesis and metabolism

Reactions:
- di-trans,poly-cis-Undecaprenyl diphosphate => di-trans,poly-cis-Undecaprenyl phosphate. di-trans,poly-cis-Undecaprenyl diphosphate + H2O <=> di-trans,poly-cis-Undecaprenyl phosphate + Orthophosphate (R05627, EC 3.6.1.27). Catalysed by undecaprenyl-diphosphatase: ZPR_4441; undecaprenyl-diphosphatase: ZPR_3043, ZPR_3769.

Other genes on the map:
- ZPR_1825: conserved hypothetical protein [K01005; EC 2.7.8.-]
